MapMan bin: Coenzyme metabolism > chlorophyll metabolism > chlorophyll biosynthesis > protochlorophyllide oxidoreductase (POR) activities > light-dependent POR chaperone (CPP1)
Species: Lactuca sativa
Database: MapMan bin assignment (PLAZA 5.0)
Identifier: 7.13.1.4.2
Parent bin: Coenzyme metabolism > chlorophyll metabolism > chlorophyll biosynthesis > protochlorophyllide oxidoreductase (POR) activities

Genes assigned to this bin (2):
- Lsat_1_v5_gn_2_78460
- Lsat_1_v5_gn_5_24121
